Ciclev10001400m.g targets (part 2 of 3)
Citrus clementina, PlantRegMap

Method: promoter scan with the factor's binding motif, no further support

Genes with the motif in their promoter, continued:
Ciclev10019395m.g Ciclev10025777m.g Ciclev10025952m.g Ciclev10000651m.g Ciclev10007522m.g Ciclev10025956m.g Ciclev10007010m.g Ciclev10027679m.g Ciclev10000154m.g Ciclev10007933m.g Ciclev10027410m.g Ciclev10031049m.g Ciclev10027780m.g Ciclev10000855m.g Ciclev10022720m.g Ciclev10004986m.g Ciclev10029753m.g Ciclev10004687m.g Ciclev10026243m.g Ciclev10013601m.g Ciclev10001533m.g Ciclev10002292m.g Ciclev10020910m.g Ciclev10028430m.g Ciclev10020139m.g
Ciclev10032986m.g Ciclev10006161m.g Ciclev10004445m.g Ciclev10015314m.g Ciclev10022430m.g Ciclev10008555m.g Ciclev10007910m.g Ciclev10012263m.g Ciclev10011695m.g Ciclev10011125m.g Ciclev10019968m.g Ciclev10010117m.g Ciclev10026016m.g Ciclev10027983m.g Ciclev10025374m.g Ciclev10029923m.g Ciclev10033381m.g Ciclev10008844m.g Ciclev10019130m.g Ciclev10004192m.g Ciclev10005562m.g Ciclev10012260m.g Ciclev10007897m.g Ciclev10024323m.g Ciclev10010156m.g
Ciclev10007365m.g Ciclev10012095m.g Ciclev10001893m.g Ciclev10018083m.g Ciclev10014374m.g Ciclev10025766m.g Ciclev10011813m.g Ciclev10003121m.g Ciclev10011657m.g Ciclev10014294m.g Ciclev10007988m.g Ciclev10004202m.g Ciclev10007976m.g Ciclev10015581m.g Ciclev10008612m.g Ciclev10032231m.g Ciclev10027264m.g Ciclev10029672m.g Ciclev10018905m.g Ciclev10007734m.g Ciclev10008515m.g Ciclev10000093m.g Ciclev10025448m.g Ciclev10008166m.g Ciclev10028114m.g
Ciclev10027548m.g Ciclev10013380m.g Ciclev10029427m.g Ciclev10024548m.g Ciclev10031435m.g Ciclev10030159m.g Ciclev10033499m.g Ciclev10010239m.g Ciclev10018583m.g Ciclev10033512m.g Ciclev10030868m.g Ciclev10005996m.g Ciclev10000941m.g Ciclev10032806m.g Ciclev10007727m.g Ciclev10034010m.g Ciclev10018706m.g Ciclev10017759m.g Ciclev10004908m.g Ciclev10003430m.g Ciclev10030691m.g Ciclev10032807m.g Ciclev10008874m.g Ciclev10010269m.g Ciclev10017920m.g
Ciclev10016979m.g Ciclev10013708m.g Ciclev10011127m.g Ciclev10000469m.g Ciclev10016789m.g Ciclev10003142m.g Ciclev10012617m.g Ciclev10004707m.g Ciclev10009053m.g Ciclev10021582m.g Ciclev10027092m.g Ciclev10031809m.g Ciclev10009632m.g Ciclev10033221m.g Ciclev10004041m.g Ciclev10024487m.g Ciclev10014128m.g Ciclev10030764m.g Ciclev10023489m.g Ciclev10018911m.g Ciclev10006708m.g Ciclev10019410m.g Ciclev10000876m.g Ciclev10010488m.g Ciclev10028072m.g
Ciclev10007497m.g Ciclev10006493m.g Ciclev10027468m.g Ciclev10016887m.g Ciclev10006265m.g Ciclev10004853m.g Ciclev10031067m.g Ciclev10004234m.g Ciclev10013222m.g Ciclev10015026m.g Ciclev10012261m.g Ciclev10003006m.g Ciclev10029797m.g Ciclev10031845m.g Ciclev10032858m.g Ciclev10028150m.g Ciclev10010726m.g Ciclev10026665m.g Ciclev10021414m.g Ciclev10002591m.g Ciclev10028967m.g Ciclev10030867m.g Ciclev10026547m.g Ciclev10002791m.g Ciclev10003667m.g
Ciclev10003792m.g Ciclev10011453m.g Ciclev10019528m.g Ciclev10023750m.g Ciclev10028883m.g Ciclev10019779m.g Ciclev10020473m.g Ciclev10007536m.g Ciclev10023622m.g Ciclev10015394m.g Ciclev10003928m.g Ciclev10003124m.g Ciclev10017191m.g Ciclev10026361m.g Ciclev10001143m.g Ciclev10004565m.g Ciclev10014407m.g Ciclev10005924m.g Ciclev10025781m.g Ciclev10018781m.g Ciclev10028868m.g Ciclev10005899m.g Ciclev10031334m.g Ciclev10005303m.g Ciclev10005242m.g
Ciclev10004647m.g Ciclev10032575m.g Ciclev10012033m.g Ciclev10007065m.g Ciclev10028303m.g Ciclev10027795m.g Ciclev10029439m.g Ciclev10033530m.g Ciclev10023642m.g Ciclev10005329m.g Ciclev10024422m.g Ciclev10014469m.g Ciclev10010922m.g Ciclev10006804m.g Ciclev10026934m.g Ciclev10000839m.g Ciclev10033928m.g Ciclev10011761m.g Ciclev10031799m.g Ciclev10025641m.g Ciclev10025503m.g Ciclev10012884m.g Ciclev10033714m.g Ciclev10025828m.g Ciclev10006668m.g
Ciclev10004340m.g Ciclev10023621m.g Ciclev10003364m.g Ciclev10020365m.g Ciclev10026989m.g Ciclev10003841m.g Ciclev10025461m.g Ciclev10033416m.g Ciclev10000652m.g Ciclev10003634m.g Ciclev10013619m.g Ciclev10024461m.g Ciclev10023672m.g Ciclev10027619m.g Ciclev10031405m.g Ciclev10002989m.g Ciclev10001913m.g Ciclev10019619m.g Ciclev10004909m.g Ciclev10024272m.g Ciclev10025498m.g Ciclev10007366m.g Ciclev10019471m.g Ciclev10009976m.g Ciclev10015432m.g
Ciclev10021316m.g Ciclev10013340m.g Ciclev10010943m.g Ciclev10004269m.g Ciclev10026808m.g Ciclev10032842m.g Ciclev10022042m.g Ciclev10004227m.g Ciclev10031487m.g Ciclev10013684m.g Ciclev10030324m.g Ciclev10018710m.g Ciclev10005680m.g Ciclev10008035m.g Ciclev10005577m.g Ciclev10018196m.g Ciclev10012723m.g Ciclev10017407m.g Ciclev10016899m.g Ciclev10027836m.g Ciclev10013980m.g Ciclev10007337m.g Ciclev10024546m.g Ciclev10019977m.g Ciclev10020385m.g
Ciclev10019348m.g Ciclev10004604m.g Ciclev10031270m.g Ciclev10004179m.g Ciclev10015110m.g Ciclev10028145m.g Ciclev10010362m.g Ciclev10019589m.g Ciclev10026832m.g Ciclev10028642m.g Ciclev10023085m.g Ciclev10008783m.g Ciclev10011931m.g Ciclev10019703m.g Ciclev10002678m.g Ciclev10018994m.g Ciclev10030235m.g Ciclev10033984m.g Ciclev10015299m.g Ciclev10005245m.g Ciclev10027390m.g Ciclev10010975m.g Ciclev10020038m.g Ciclev10028404m.g Ciclev10019229m.g
Ciclev10011664m.g Ciclev10011679m.g Ciclev10018443m.g Ciclev10010434m.g Ciclev10012072m.g Ciclev10026650m.g Ciclev10032309m.g Ciclev10021027m.g Ciclev10006606m.g Ciclev10002620m.g Ciclev10027867m.g Ciclev10018602m.g Ciclev10009995m.g Ciclev10008173m.g Ciclev10015527m.g Ciclev10005005m.g Ciclev10015036m.g Ciclev10024413m.g Ciclev10020957m.g Ciclev10006957m.g Ciclev10033564m.g Ciclev10033524m.g Ciclev10016806m.g Ciclev10015366m.g Ciclev10006223m.g
Ciclev10007959m.g Ciclev10032014m.g Ciclev10008192m.g Ciclev10026128m.g Ciclev10006151m.g Ciclev10004756m.g Ciclev10032631m.g Ciclev10020176m.g Ciclev10000183m.g Ciclev10023497m.g Ciclev10028475m.g Ciclev10032468m.g Ciclev10031360m.g Ciclev10003267m.g Ciclev10010540m.g Ciclev10008536m.g Ciclev10027671m.g Ciclev10009285m.g Ciclev10025926m.g Ciclev10026277m.g Ciclev10003544m.g Ciclev10016152m.g Ciclev10018153m.g Ciclev10014200m.g Ciclev10007732m.g
Ciclev10020097m.g Ciclev10001886m.g Ciclev10001165m.g Ciclev10026811m.g Ciclev10015488m.g Ciclev10002818m.g Ciclev10022574m.g Ciclev10014194m.g Ciclev10021341m.g Ciclev10031112m.g Ciclev10013240m.g Ciclev10032370m.g Ciclev10026963m.g Ciclev10027894m.g Ciclev10010195m.g Ciclev10001394m.g Ciclev10025861m.g Ciclev10003946m.g Ciclev10002220m.g Ciclev10017057m.g Ciclev10006783m.g Ciclev10024962m.g Ciclev10017480m.g Ciclev10018474m.g Ciclev10020170m.g
Ciclev10027195m.g Ciclev10014990m.g Ciclev10012974m.g Ciclev10019576m.g Ciclev10015448m.g Ciclev10026615m.g Ciclev10012202m.g Ciclev10031963m.g Ciclev10030107m.g Ciclev10025542m.g Ciclev10017676m.g Ciclev10027982m.g Ciclev10012879m.g Ciclev10021461m.g Ciclev10025011m.g Ciclev10031954m.g Ciclev10018506m.g Ciclev10024375m.g Ciclev10019913m.g Ciclev10032157m.g Ciclev10006614m.g Ciclev10028023m.g Ciclev10017209m.g Ciclev10023277m.g Ciclev10004055m.g
Ciclev10009500m.g Ciclev10002623m.g Ciclev10008619m.g Ciclev10030588m.g Ciclev10029633m.g Ciclev10026925m.g Ciclev10010653m.g Ciclev10026032m.g Ciclev10002394m.g Ciclev10015869m.g Ciclev10021987m.g Ciclev10028570m.g Ciclev10010537m.g Ciclev10029326m.g Ciclev10020923m.g Ciclev10028745m.g Ciclev10010384m.g Ciclev10007809m.g Ciclev10024401m.g Ciclev10003246m.g Ciclev10006132m.g Ciclev10003808m.g Ciclev10015443m.g Ciclev10027802m.g Ciclev10030490m.g
Ciclev10019669m.g Ciclev10018328m.g Ciclev10023959m.g Ciclev10013748m.g Ciclev10032012m.g Ciclev10010064m.g Ciclev10001088m.g Ciclev10025909m.g Ciclev10014221m.g Ciclev10003726m.g Ciclev10005219m.g Ciclev10001482m.g Ciclev10001720m.g Ciclev10013501m.g Ciclev10011293m.g Ciclev10030537m.g Ciclev10004788m.g Ciclev10018041m.g Ciclev10019909m.g Ciclev10003132m.g Ciclev10003656m.g Ciclev10014762m.g Ciclev10029085m.g Ciclev10026570m.g Ciclev10020118m.g
Ciclev10004037m.g Ciclev10004155m.g Ciclev10023075m.g Ciclev10021073m.g Ciclev10004054m.g Ciclev10007250m.g Ciclev10016394m.g Ciclev10010974m.g Ciclev10008817m.g Ciclev10007390m.g Ciclev10021075m.g Ciclev10018950m.g Ciclev10018485m.g Ciclev10024940m.g Ciclev10021335m.g Ciclev10012731m.g Ciclev10022105m.g Ciclev10020493m.g Ciclev10008976m.g Ciclev10030619m.g Ciclev10018480m.g Ciclev10025176m.g Ciclev10022533m.g Ciclev10031448m.g Ciclev10013381m.g
Ciclev10027415m.g Ciclev10014521m.g Ciclev10021493m.g Ciclev10018210m.g Ciclev10015567m.g Ciclev10026552m.g Ciclev10018132m.g Ciclev10018562m.g Ciclev10011045m.g Ciclev10001298m.g Ciclev10023870m.g Ciclev10015676m.g Ciclev10012648m.g Ciclev10011479m.g Ciclev10032676m.g Ciclev10025501m.g Ciclev10020998m.g Ciclev10029354m.g Ciclev10031713m.g Ciclev10005935m.g Ciclev10026783m.g Ciclev10004925m.g Ciclev10028539m.g Ciclev10014031m.g Ciclev10024563m.g
Ciclev10031361m.g Ciclev10025531m.g Ciclev10006291m.g Ciclev10026439m.g Ciclev10001059m.g Ciclev10025209m.g Ciclev10021345m.g Ciclev10016443m.g Ciclev10007908m.g Ciclev10033721m.g Ciclev10020332m.g Ciclev10021827m.g Ciclev10002438m.g Ciclev10020460m.g Ciclev10011958m.g Ciclev10007530m.g Ciclev10015870m.g Ciclev10022159m.g Ciclev10001816m.g Ciclev10016451m.g Ciclev10015053m.g Ciclev10029527m.g Ciclev10018757m.g Ciclev10025915m.g Ciclev10019320m.g
Ciclev10024094m.g Ciclev10026787m.g Ciclev10014854m.g Ciclev10006686m.g Ciclev10007018m.g Ciclev10006762m.g Ciclev10020262m.g Ciclev10004238m.g Ciclev10026667m.g Ciclev10024050m.g Ciclev10014271m.g Ciclev10011852m.g Ciclev10025634m.g Ciclev10026197m.g Ciclev10019282m.g Ciclev10008789m.g Ciclev10005192m.g Ciclev10016821m.g Ciclev10004385m.g Ciclev10007716m.g Ciclev10010424m.g Ciclev10005580m.g Ciclev10018461m.g Ciclev10007882m.g Ciclev10003993m.g
Ciclev10014764m.g Ciclev10026272m.g Ciclev10007198m.g Ciclev10003563m.g Ciclev10004804m.g Ciclev10024223m.g Ciclev10000549m.g Ciclev10020693m.g Ciclev10029984m.g Ciclev10017889m.g Ciclev10024243m.g Ciclev10008720m.g Ciclev10019009m.g Ciclev10032039m.g Ciclev10008781m.g Ciclev10030531m.g Ciclev10002260m.g Ciclev10021108m.g Ciclev10025181m.g Ciclev10006450m.g Ciclev10002183m.g Ciclev10013614m.g Ciclev10023336m.g Ciclev10017386m.g Ciclev10024655m.g
Ciclev10018460m.g Ciclev10006500m.g Ciclev10021887m.g Ciclev10031058m.g Ciclev10012077m.g Ciclev10020950m.g Ciclev10016060m.g Ciclev10012243m.g Ciclev10023632m.g Ciclev10032055m.g Ciclev10025395m.g Ciclev10012969m.g Ciclev10021928m.g Ciclev10030471m.g Ciclev10033215m.g Ciclev10007837m.g Ciclev10013544m.g Ciclev10021525m.g Ciclev10012645m.g Ciclev10019565m.g Ciclev10009070m.g Ciclev10014848m.g Ciclev10002679m.g Ciclev10024229m.g Ciclev10018604m.g
Ciclev10023514m.g Ciclev10016491m.g Ciclev10033296m.g Ciclev10007470m.g Ciclev10028092m.g Ciclev10007675m.g Ciclev10012222m.g Ciclev10019057m.g Ciclev10027238m.g Ciclev10000725m.g Ciclev10032838m.g Ciclev10001304m.g Ciclev10014596m.g Ciclev10006902m.g Ciclev10018614m.g Ciclev10015752m.g Ciclev10008801m.g Ciclev10015035m.g Ciclev10025865m.g Ciclev10027779m.g Ciclev10013845m.g Ciclev10003503m.g Ciclev10013345m.g Ciclev10013510m.g Ciclev10005134m.g
Ciclev10006845m.g Ciclev10003327m.g Ciclev10028484m.g Ciclev10032327m.g Ciclev10008813m.g Ciclev10015057m.g Ciclev10006670m.g Ciclev10007952m.g Ciclev10020411m.g Ciclev10012009m.g Ciclev10031162m.g Ciclev10000625m.g Ciclev10004862m.g Ciclev10025993m.g Ciclev10028328m.g Ciclev10001779m.g Ciclev10005820m.g Ciclev10006537m.g Ciclev10024880m.g Ciclev10010985m.g Ciclev10020246m.g Ciclev10027453m.g Ciclev10005452m.g Ciclev10002603m.g Ciclev10011129m.g
Ciclev10024801m.g Ciclev10030402m.g Ciclev10017679m.g Ciclev10025589m.g Ciclev10007294m.g Ciclev10028503m.g Ciclev10001166m.g Ciclev10027080m.g Ciclev10006736m.g Ciclev10012644m.g Ciclev10020822m.g Ciclev10008096m.g Ciclev10015841m.g Ciclev10009709m.g Ciclev10001636m.g Ciclev10025569m.g Ciclev10004154m.g Ciclev10009953m.g Ciclev10017003m.g Ciclev10031134m.g Ciclev10030452m.g Ciclev10010633m.g Ciclev10007505m.g Ciclev10018820m.g Ciclev10014549m.g
Ciclev10006862m.g Ciclev10033663m.g Ciclev10033008m.g Ciclev10031999m.g Ciclev10022288m.g Ciclev10013993m.g Ciclev10006483m.g Ciclev10019361m.g Ciclev10009291m.g Ciclev10024908m.g Ciclev10021394m.g Ciclev10030712m.g Ciclev10028231m.g Ciclev10030990m.g Ciclev10015371m.g Ciclev10023551m.g Ciclev10027318m.g Ciclev10000950m.g Ciclev10028358m.g Ciclev10019630m.g Ciclev10028906m.g Ciclev10011844m.g Ciclev10021799m.g Ciclev10031239m.g Ciclev10018361m.g
Ciclev10001706m.g Ciclev10006491m.g Ciclev10030797m.g Ciclev10019543m.g Ciclev10030406m.g Ciclev10017659m.g Ciclev10012286m.g Ciclev10007975m.g Ciclev10016633m.g Ciclev10011662m.g Ciclev10007150m.g Ciclev10017636m.g Ciclev10010289m.g Ciclev10028815m.g Ciclev10006727m.g Ciclev10018609m.g Ciclev10029816m.g Ciclev10033398m.g Ciclev10012372m.g Ciclev10031770m.g Ciclev10005569m.g Ciclev10014731m.g Ciclev10015989m.g Ciclev10027054m.g Ciclev10011149m.g
Ciclev10010739m.g Ciclev10014164m.g Ciclev10007736m.g Ciclev10016852m.g Ciclev10000930m.g Ciclev10016641m.g Ciclev10008613m.g Ciclev10018574m.g Ciclev10023164m.g Ciclev10011853m.g Ciclev10018807m.g Ciclev10014662m.g Ciclev10024178m.g Ciclev10013120m.g Ciclev10023364m.g Ciclev10006030m.g Ciclev10029947m.g Ciclev10018615m.g Ciclev10004007m.g Ciclev10013010m.g Ciclev10018802m.g Ciclev10031619m.g Ciclev10026572m.g Ciclev10012375m.g Ciclev10026390m.g
Ciclev10027758m.g Ciclev10033869m.g Ciclev10029884m.g Ciclev10010345m.g Ciclev10009643m.g Ciclev10025251m.g Ciclev10024330m.g Ciclev10010200m.g Ciclev10008351m.g Ciclev10012024m.g Ciclev10026061m.g Ciclev10006744m.g Ciclev10028607m.g Ciclev10007360m.g Ciclev10011081m.g Ciclev10002826m.g Ciclev10033894m.g Ciclev10017316m.g Ciclev10000327m.g Ciclev10012085m.g Ciclev10000637m.g Ciclev10028700m.g Ciclev10007387m.g Ciclev10005157m.g Ciclev10004724m.g
Ciclev10024235m.g Ciclev10019831m.g Ciclev10003102m.g Ciclev10002342m.g Ciclev10030380m.g Ciclev10019344m.g Ciclev10000720m.g Ciclev10005970m.g Ciclev10011473m.g Ciclev10014969m.g Ciclev10017378m.g Ciclev10017804m.g Ciclev10029749m.g Ciclev10027433m.g Ciclev10002136m.g Ciclev10010576m.g Ciclev10033627m.g Ciclev10003920m.g Ciclev10013991m.g Ciclev10021521m.g Ciclev10020012m.g Ciclev10014769m.g Ciclev10024041m.g Ciclev10026734m.g Ciclev10027922m.g
Ciclev10010779m.g Ciclev10009092m.g Ciclev10008009m.g Ciclev10001672m.g Ciclev10006764m.g Ciclev10007570m.g Ciclev10030644m.g Ciclev10004295m.g Ciclev10018670m.g Ciclev10017134m.g Ciclev10027175m.g Ciclev10004319m.g Ciclev10023109m.g Ciclev10012908m.g Ciclev10024340m.g Ciclev10011834m.g Ciclev10003929m.g Ciclev10014228m.g Ciclev10019922m.g Ciclev10008809m.g Ciclev10030842m.g Ciclev10008473m.g Ciclev10018823m.g Ciclev10029846m.g Ciclev10010224m.g
Ciclev10030574m.g Ciclev10027822m.g Ciclev10028316m.g Ciclev10019339m.g Ciclev10030209m.g Ciclev10005892m.g Ciclev10006339m.g Ciclev10025873m.g Ciclev10007746m.g Ciclev10008075m.g Ciclev10019090m.g Ciclev10018348m.g Ciclev10028844m.g Ciclev10013444m.g Ciclev10001213m.g Ciclev10010147m.g Ciclev10019452m.g Ciclev10005557m.g Ciclev10022516m.g Ciclev10023480m.g Ciclev10004378m.g Ciclev10030062m.g Ciclev10026151m.g Ciclev10009102m.g Ciclev10030735m.g
Ciclev10012395m.g Ciclev10013130m.g Ciclev10016556m.g Ciclev10018251m.g Ciclev10025401m.g Ciclev10000788m.g Ciclev10020426m.g Ciclev10001735m.g Ciclev10021576m.g Ciclev10018355m.g Ciclev10029546m.g Ciclev10025567m.g Ciclev10017656m.g Ciclev10033719m.g Ciclev10000228m.g Ciclev10009168m.g Ciclev10004050m.g Ciclev10012027m.g Ciclev10033194m.g Ciclev10011580m.g Ciclev10033288m.g Ciclev10002599m.g Ciclev10029981m.g Ciclev10019371m.g Ciclev10009426m.g
Ciclev10019616m.g Ciclev10003641m.g Ciclev10020920m.g Ciclev10017070m.g Ciclev10006652m.g Ciclev10020172m.g Ciclev10033972m.g Ciclev10008122m.g Ciclev10028452m.g Ciclev10019168m.g Ciclev10013927m.g Ciclev10018931m.g Ciclev10010067m.g Ciclev10004290m.g Ciclev10014760m.g Ciclev10022931m.g Ciclev10026385m.g Ciclev10021961m.g Ciclev10031436m.g Ciclev10032203m.g Ciclev10026020m.g Ciclev10023773m.g Ciclev10027721m.g Ciclev10021837m.g Ciclev10006908m.g
Ciclev10023597m.g Ciclev10030372m.g Ciclev10023356m.g Ciclev10011968m.g Ciclev10019599m.g Ciclev10011597m.g Ciclev10017822m.g Ciclev10012768m.g Ciclev10012173m.g Ciclev10030617m.g Ciclev10020585m.g Ciclev10017461m.g Ciclev10015576m.g Ciclev10007907m.g Ciclev10025479m.g Ciclev10022024m.g Ciclev10013054m.g Ciclev10022126m.g Ciclev10009854m.g Ciclev10025429m.g Ciclev10014968m.g Ciclev10013417m.g Ciclev10032372m.g Ciclev10024941m.g Ciclev10020158m.g
Ciclev10019985m.g Ciclev10003284m.g Ciclev10014117m.g Ciclev10026990m.g Ciclev10012894m.g Ciclev10000151m.g Ciclev10023249m.g Ciclev10030519m.g Ciclev10011669m.g Ciclev10021930m.g Ciclev10027226m.g Ciclev10029328m.g Ciclev10009489m.g Ciclev10009364m.g Ciclev10019773m.g Ciclev10025428m.g Ciclev10028164m.g Ciclev10010903m.g Ciclev10008462m.g Ciclev10021497m.g Ciclev10000310m.g Ciclev10006672m.g Ciclev10005649m.g Ciclev10011654m.g Ciclev10009090m.g
Ciclev10016942m.g Ciclev10023831m.g Ciclev10025142m.g Ciclev10018329m.g Ciclev10031553m.g Ciclev10024737m.g Ciclev10013209m.g Ciclev10033722m.g Ciclev10019379m.g Ciclev10023305m.g Ciclev10012008m.g Ciclev10018763m.g Ciclev10022372m.g Ciclev10001909m.g Ciclev10015734m.g Ciclev10008881m.g Ciclev10025245m.g Ciclev10011856m.g Ciclev10010014m.g Ciclev10004125m.g Ciclev10027698m.g Ciclev10030666m.g Ciclev10032131m.g Ciclev10033402m.g Ciclev10019225m.g
Ciclev10027775m.g Ciclev10013859m.g Ciclev10024839m.g Ciclev10001634m.g Ciclev10025343m.g Ciclev10016989m.g Ciclev10029205m.g Ciclev10017409m.g Ciclev10010193m.g Ciclev10006054m.g Ciclev10019406m.g Ciclev10016505m.g Ciclev10010530m.g Ciclev10002883m.g Ciclev10000034m.g Ciclev10031021m.g Ciclev10014024m.g Ciclev10000001m.g Ciclev10016309m.g Ciclev10014538m.g Ciclev10001591m.g Ciclev10020035m.g Ciclev10023736m.g Ciclev10022025m.g Ciclev10027407m.g
Ciclev10011556m.g Ciclev10010038m.g Ciclev10017437m.g Ciclev10012482m.g Ciclev10003413m.g Ciclev10033086m.g Ciclev10013740m.g Ciclev10028081m.g Ciclev10022596m.g Ciclev10007311m.g Ciclev10030681m.g Ciclev10010157m.g Ciclev10000597m.g Ciclev10022404m.g Ciclev10010114m.g Ciclev10011364m.g Ciclev10028321m.g Ciclev10023270m.g Ciclev10019173m.g Ciclev10022056m.g Ciclev10017164m.g Ciclev10012405m.g Ciclev10012121m.g Ciclev10018593m.g Ciclev10017616m.g
Ciclev10011010m.g Ciclev10033654m.g Ciclev10029509m.g Ciclev10002616m.g Ciclev10007998m.g Ciclev10000682m.g Ciclev10014440m.g Ciclev10012928m.g Ciclev10030433m.g Ciclev10005570m.g Ciclev10026660m.g Ciclev10030068m.g Ciclev10027973m.g Ciclev10015465m.g Ciclev10031694m.g Ciclev10027580m.g Ciclev10004556m.g Ciclev10016541m.g Ciclev10018545m.g Ciclev10011124m.g Ciclev10010097m.g Ciclev10031733m.g Ciclev10019164m.g Ciclev10030360m.g Ciclev10032221m.g
Ciclev10033685m.g Ciclev10013928m.g Ciclev10002596m.g Ciclev10017428m.g Ciclev10026617m.g Ciclev10022030m.g Ciclev10000387m.g Ciclev10010716m.g Ciclev10026781m.g Ciclev10020450m.g Ciclev10027064m.g Ciclev10030965m.g Ciclev10023110m.g Ciclev10009534m.g Ciclev10013523m.g Ciclev10004281m.g Ciclev10002164m.g Ciclev10017849m.g Ciclev10001676m.g Ciclev10008640m.g Ciclev10006980m.g Ciclev10026207m.g Ciclev10007189m.g Ciclev10024128m.g Ciclev10005341m.g
Ciclev10001409m.g Ciclev10009909m.g Ciclev10020085m.g Ciclev10023098m.g Ciclev10030298m.g Ciclev10004856m.g Ciclev10013581m.g Ciclev10001140m.g Ciclev10015469m.g Ciclev10015341m.g Ciclev10014030m.g Ciclev10022422m.g Ciclev10013509m.g Ciclev10008077m.g Ciclev10017123m.g Ciclev10018473m.g Ciclev10014409m.g Ciclev10032404m.g Ciclev10010616m.g Ciclev10019315m.g Ciclev10016434m.g Ciclev10022620m.g Ciclev10010747m.g Ciclev10020938m.g Ciclev10019956m.g
Ciclev10018590m.g Ciclev10033904m.g Ciclev10007637m.g Ciclev10024699m.g Ciclev10002928m.g Ciclev10005489m.g Ciclev10014424m.g Ciclev10014746m.g Ciclev10000267m.g Ciclev10013072m.g Ciclev10008657m.g Ciclev10018728m.g Ciclev10010970m.g Ciclev10033040m.g Ciclev10010884m.g Ciclev10027464m.g Ciclev10032730m.g Ciclev10017226m.g Ciclev10026662m.g Ciclev10021292m.g Ciclev10017306m.g Ciclev10011065m.g Ciclev10001400m.g Ciclev10023375m.g Ciclev10025838m.g
Ciclev10028277m.g Ciclev10033559m.g Ciclev10007287m.g Ciclev10028007m.g Ciclev10015378m.g Ciclev10024766m.g Ciclev10032169m.g Ciclev10015182m.g Ciclev10022547m.g Ciclev10025570m.g Ciclev10010028m.g Ciclev10022487m.g Ciclev10015883m.g Ciclev10030130m.g Ciclev10007457m.g Ciclev10007245m.g Ciclev10021034m.g Ciclev10027138m.g Ciclev10027573m.g Ciclev10002417m.g Ciclev10021834m.g Ciclev10002542m.g Ciclev10031543m.g Ciclev10024970m.g Ciclev10031408m.g
Ciclev10008468m.g Ciclev10033098m.g Ciclev10029609m.g Ciclev10009808m.g Ciclev10006849m.g Ciclev10013268m.g Ciclev10021283m.g Ciclev10029412m.g Ciclev10010543m.g Ciclev10033049m.g Ciclev10024950m.g Ciclev10014140m.g Ciclev10021537m.g Ciclev10003111m.g Ciclev10009900m.g Ciclev10024334m.g Ciclev10030541m.g Ciclev10020020m.g Ciclev10031955m.g Ciclev10026647m.g Ciclev10025899m.g Ciclev10011214m.g Ciclev10023301m.g Ciclev10003120m.g Ciclev10012021m.g
Ciclev10026328m.g Ciclev10027528m.g Ciclev10023025m.g Ciclev10030667m.g Ciclev10019454m.g Ciclev10016689m.g Ciclev10023150m.g Ciclev10004014m.g Ciclev10015468m.g Ciclev10010546m.g Ciclev10013855m.g Ciclev10004333m.g Ciclev10020717m.g Ciclev10014403m.g Ciclev10023868m.g Ciclev10001047m.g Ciclev10029078m.g Ciclev10010617m.g Ciclev10012298m.g Ciclev10022495m.g Ciclev10021400m.g Ciclev10028295m.g Ciclev10008357m.g Ciclev10031290m.g Ciclev10007298m.g
Ciclev10031289m.g Ciclev10024640m.g Ciclev10021418m.g Ciclev10013754m.g Ciclev10030491m.g Ciclev10025741m.g Ciclev10031727m.g Ciclev10024681m.g Ciclev10010613m.g Ciclev10028761m.g Ciclev10005589m.g Ciclev10008842m.g Ciclev10022881m.g Ciclev10024658m.g Ciclev10021065m.g Ciclev10030185m.g Ciclev10007396m.g Ciclev10021897m.g Ciclev10020646m.g Ciclev10007317m.g Ciclev10023873m.g Ciclev10014180m.g Ciclev10033846m.g Ciclev10013538m.g Ciclev10000275m.g
Ciclev10019467m.g Ciclev10027961m.g Ciclev10000286m.g Ciclev10027883m.g Ciclev10016900m.g Ciclev10026125m.g Ciclev10024292m.g Ciclev10011277m.g Ciclev10000918m.g Ciclev10028591m.g Ciclev10003315m.g Ciclev10027606m.g Ciclev10011494m.g Ciclev10032487m.g Ciclev10011787m.g Ciclev10020144m.g Ciclev10008717m.g Ciclev10031652m.g Ciclev10014971m.g Ciclev10020935m.g Ciclev10010954m.g Ciclev10008533m.g Ciclev10021100m.g Ciclev10019351m.g Ciclev10004407m.g
Ciclev10026112m.g Ciclev10009385m.g Ciclev10014010m.g Ciclev10008257m.g Ciclev10021657m.g Ciclev10011405m.g Ciclev10001927m.g Ciclev10024108m.g Ciclev10024684m.g Ciclev10006364m.g Ciclev10032935m.g Ciclev10019919m.g Ciclev10008030m.g Ciclev10024365m.g Ciclev10026357m.g Ciclev10019283m.g Ciclev10029274m.g Ciclev10017632m.g Ciclev10025132m.g Ciclev10015968m.g Ciclev10015999m.g Ciclev10024111m.g Ciclev10031490m.g Ciclev10006071m.g Ciclev10021260m.g
Ciclev10019295m.g Ciclev10025712m.g Ciclev10024318m.g Ciclev10001658m.g Ciclev10004613m.g Ciclev10024406m.g Ciclev10013404m.g Ciclev10030947m.g Ciclev10024689m.g Ciclev10011411m.g Ciclev10030393m.g Ciclev10030437m.g Ciclev10021702m.g Ciclev10024152m.g Ciclev10000885m.g Ciclev10008667m.g Ciclev10030887m.g Ciclev10028507m.g Ciclev10015515m.g Ciclev10007137m.g Ciclev10016299m.g Ciclev10032232m.g Ciclev10011249m.g Ciclev10005058m.g Ciclev10013374m.g
Ciclev10001251m.g Ciclev10010145m.g Ciclev10033834m.g Ciclev10024013m.g Ciclev10013547m.g Ciclev10031288m.g Ciclev10011576m.g Ciclev10022527m.g Ciclev10032493m.g Ciclev10018342m.g Ciclev10000185m.g Ciclev10027025m.g Ciclev10024454m.g Ciclev10017623m.g Ciclev10029597m.g Ciclev10028615m.g Ciclev10029446m.g Ciclev10032684m.g Ciclev10023032m.g Ciclev10023235m.g Ciclev10001268m.g Ciclev10011355m.g Ciclev10026516m.g Ciclev10020947m.g Ciclev10030382m.g
Ciclev10033740m.g Ciclev10017085m.g Ciclev10018625m.g Ciclev10022313m.g Ciclev10000585m.g Ciclev10028590m.g Ciclev10007227m.g Ciclev10024035m.g Ciclev10000208m.g Ciclev10010965m.g Ciclev10022743m.g Ciclev10016229m.g Ciclev10033657m.g Ciclev10001076m.g Ciclev10028241m.g Ciclev10014347m.g Ciclev10011087m.g Ciclev10031705m.g Ciclev10017682m.g Ciclev10000745m.g Ciclev10028887m.g Ciclev10029912m.g Ciclev10010312m.g Ciclev10002692m.g Ciclev10021060m.g
Ciclev10004210m.g Ciclev10019363m.g Ciclev10033667m.g Ciclev10030813m.g Ciclev10019496m.g Ciclev10023501m.g Ciclev10027927m.g Ciclev10030337m.g Ciclev10005443m.g Ciclev10001515m.g Ciclev10033626m.g Ciclev10010112m.g Ciclev10030969m.g Ciclev10030376m.g Ciclev10029687m.g Ciclev10012886m.g Ciclev10017990m.g Ciclev10010199m.g Ciclev10029408m.g Ciclev10003744m.g Ciclev10000035m.g Ciclev10020480m.g Ciclev10019904m.g Ciclev10033988m.g Ciclev10033022m.g
Ciclev10010447m.g Ciclev10018554m.g Ciclev10007284m.g Ciclev10027855m.g Ciclev10010923m.g Ciclev10031132m.g Ciclev10013720m.g Ciclev10010422m.g Ciclev10017433m.g Ciclev10011029m.g Ciclev10019878m.g Ciclev10007904m.g Ciclev10012177m.g Ciclev10005312m.g Ciclev10011655m.g Ciclev10013190m.g Ciclev10027163m.g Ciclev10000992m.g Ciclev10025338m.g Ciclev10026611m.g Ciclev10005198m.g Ciclev10004027m.g Ciclev10001683m.g Ciclev10005267m.g Ciclev10000465m.g
Ciclev10026884m.g Ciclev10030996m.g Ciclev10001121m.g Ciclev10031129m.g Ciclev10013400m.g Ciclev10021401m.g Ciclev10014220m.g Ciclev10030465m.g Ciclev10015042m.g Ciclev10005698m.g Ciclev10010011m.g Ciclev10012612m.g Ciclev10004402m.g Ciclev10019806m.g Ciclev10016110m.g Ciclev10008501m.g Ciclev10016320m.g Ciclev10024523m.g Ciclev10008144m.g Ciclev10008154m.g Ciclev10022140m.g Ciclev10006325m.g Ciclev10004485m.g Ciclev10006096m.g Ciclev10019577m.g
Ciclev10031023m.g Ciclev10005072m.g Ciclev10013595m.g Ciclev10008711m.g Ciclev10006006m.g Ciclev10027747m.g Ciclev10032940m.g Ciclev10019778m.g Ciclev10028878m.g Ciclev10021501m.g Ciclev10015879m.g Ciclev10007554m.g Ciclev10022027m.g Ciclev10017544m.g Ciclev10004207m.g Ciclev10027924m.g Ciclev10033880m.g Ciclev10016232m.g Ciclev10012468m.g Ciclev10031003m.g Ciclev10025207m.g Ciclev10033175m.g Ciclev10016116m.g Ciclev10009387m.g Ciclev10012181m.g
Ciclev10011828m.g Ciclev10018033m.g Ciclev10018703m.g Ciclev10019257m.g Ciclev10029796m.g Ciclev10027367m.g Ciclev10016463m.g Ciclev10010963m.g Ciclev10022348m.g Ciclev10025661m.g Ciclev10008814m.g Ciclev10000343m.g Ciclev10007458m.g Ciclev10014107m.g Ciclev10025385m.g Ciclev10007286m.g Ciclev10032492m.g Ciclev10011141m.g Ciclev10032059m.g Ciclev10030836m.g Ciclev10008637m.g Ciclev10004806m.g Ciclev10000783m.g Ciclev10014198m.g Ciclev10019137m.g
Ciclev10025050m.g Ciclev10029327m.g Ciclev10025754m.g Ciclev10018690m.g Ciclev10012659m.g Ciclev10022162m.g Ciclev10027942m.g Ciclev10005284m.g Ciclev10010813m.g Ciclev10011949m.g Ciclev10024708m.g Ciclev10009098m.g Ciclev10003698m.g Ciclev10023227m.g Ciclev10000587m.g Ciclev10006638m.g Ciclev10017351m.g Ciclev10005883m.g Ciclev10000033m.g Ciclev10000123m.g Ciclev10018327m.g Ciclev10031399m.g Ciclev10011736m.g Ciclev10014116m.g Ciclev10025879m.g
Ciclev10011643m.g Ciclev10008006m.g Ciclev10010502m.g Ciclev10007467m.g Ciclev10011938m.g Ciclev10017361m.g Ciclev10027617m.g Ciclev10018482m.g Ciclev10015288m.g Ciclev10000767m.g Ciclev10009711m.g Ciclev10014952m.g Ciclev10007429m.g Ciclev10011482m.g Ciclev10020756m.g Ciclev10028453m.g Ciclev10000781m.g Ciclev10029178m.g Ciclev10014022m.g Ciclev10030229m.g Ciclev10010938m.g Ciclev10032570m.g Ciclev10031065m.g Ciclev10023509m.g Ciclev10000356m.g
Ciclev10022256m.g Ciclev10026926m.g Ciclev10000976m.g Ciclev10018498m.g Ciclev10019433m.g Ciclev10023940m.g Ciclev10025637m.g Ciclev10033445m.g Ciclev10004543m.g Ciclev10013625m.g Ciclev10022463m.g Ciclev10016769m.g Ciclev10009268m.g Ciclev10000713m.g Ciclev10006230m.g Ciclev10001261m.g Ciclev10033198m.g Ciclev10016456m.g Ciclev10003134m.g Ciclev10012583m.g Ciclev10003416m.g Ciclev10029719m.g Ciclev10014120m.g Ciclev10027686m.g Ciclev10024720m.g
